MapMan bin: RNA processing > pre-RNA splicing > spliceosome-associated non-snRNP factor activities > splicing factor (PTB)
Species: Chenopodium quinoa
Database: MapMan bin assignment (MapMan store resource 546)
Identifier: 16.1.4.8
Parent bin: RNA processing > pre-RNA splicing > spliceosome-associated non-snRNP factor activities

Genes assigned to this bin (4):
- aur62019343-ra
- aur62006145-ra
- aur62034430-ra
- aur62039787-ra
